MapMan bin: DNA damage response > mismatch repair (MMR) > MSH2-x mismatch repair heterodimer components
Species: Sorghum bicolor
Database: MapMan bin assignment (PLAZA 5.0)
Identifier: 14.7.1
Parent bin: DNA damage response > mismatch repair (MMR)
Child terms with annotated genes: DNA damage response > mismatch repair (MMR) > MSH2-x mismatch repair heterodimer components > component MSH2 (1); DNA damage response > mismatch repair (MMR) > MSH2-x mismatch repair heterodimer components > component MSH3 (1); DNA damage response > mismatch repair (MMR) > MSH2-x mismatch repair heterodimer components > component MSH6 (1); DNA damage response > mismatch repair (MMR) > MSH2-x mismatch repair heterodimer components > component MSH7 (1)

DNA damage response > mismatch repair (MMR) > MSH2-x mismatch repair heterodimer components > component MSH2 (1):
- LOC8060623 (DNA mismatch repair protein MSH2)

DNA damage response > mismatch repair (MMR) > MSH2-x mismatch repair heterodimer components > component MSH3 (1):
LOC8085890

DNA damage response > mismatch repair (MMR) > MSH2-x mismatch repair heterodimer components > component MSH6 (1):
LOC8055803

DNA damage response > mismatch repair (MMR) > MSH2-x mismatch repair heterodimer components > component MSH7 (1):
- LOC8056514 (DNA mismatch repair protein MSH7)
